L-threonine degradation via propanoate pathway in Selenihalanaerobacter shriftii

Class: Amino-acid degradation. Proteins placed by automatic annotation (unreviewed entries).

Sub-pathway: propanoate from L-threonine
Step 1 of 4: threonine ammonia-lyase (EC 4.3.1.19). Genes: SAMN02745118_02843 (A0A1T4R7I9)
  L-threonine = 2-oxobutanoate + NH4(+) [RHEA:22108]
